Regulon: Pbr015549.1 targets
Species: Pyrus bretschneideri
Database: PlantRegMap
Method: promoter motif matches that lie in conserved elements or pass the FunTFBS conservation filter

Targets with a functional binding site (FunTFBS) (4):
Pbr006522.1, Pbr007911.1, Pbr011055.1, Pbr016463.1

Targets with a motif in a conserved element (40):
Pbr000268.1, Pbr000576.1, Pbr000714.1, Pbr003197.1, Pbr003445.1, Pbr004296.1, Pbr009003.1, Pbr009587.1, Pbr011154.1, Pbr012135.1, Pbr012790.1, Pbr015059.1, Pbr015918.1, Pbr016205.1, Pbr017166.1, Pbr017291.1, Pbr017388.1, Pbr021952.1, Pbr022732.1, Pbr024041.1, Pbr024847.1, Pbr025983.1, Pbr026527.1, Pbr028289.1, Pbr030481.1,
Pbr030743.1, Pbr031942.1, Pbr032366.1, Pbr034574.1, Pbr034916.1, Pbr035093.1, Pbr035217.1, Pbr036735.1, Pbr038231.1, Pbr039067.1, Pbr039526.1, Pbr040062.2, Pbr040794.1, Pbr041174.1, Pbr042797.1
